Organism: Streptomyces violaceoruber. Proteins placed by automatic annotation (unreviewed entries).

Sub-pathway: (S)-ureidoglycolate from allantoate (aminidohydrolase route)
Step 1 of 1: allantoicase (EC 3.5.3.4). Genes: alc (B1H20_10295, A0A1V0U9E4), alc (B1H20_29585, A0A1V0UJJ5)
  allantoate + H2O = (S)-ureidoglycolate + urea [RHEA:11016]

Pathway: (S)-allantoin degradation (nitrogen metabolism) in Streptomyces violaceoruber.
